EMBL GEMs Bathymodiolus azoricus thioautotrophic gill symbiont BazSymA: Arginine and proline metabolism
Organism: Bathymodiolus azoricus thioautotrophic gill symbiont BazSymA
16 reactions and 16 genes.
The model file names no subsystems; reactions are grouped by the subsystem or pathway that their identifiers have in BiGG, VMH, KEGG or MetaCyc, so a group may be only a fragment of its pathway.

- N2-Acetyl-L-ornithine + 2-Oxoglutarate <=> N-Acetyl-L-glutamate 5-semialdehyde + L-Glutamate in the cytosol. Acetylornithine transaminase (EC 2.6.1.11), encoded by WP_090718120.1.
- N-Acetyl-L-glutamate 5-semialdehyde + NADP+ + Phosphate <=> N-Acetyl-L-glutamyl 5-phosphate + H+ + NADPH in the cytosol. N-acetyl-g-glutamyl-phosphate reductase (EC 1.2.1.38), encoded by WP_090718425.1.
- N-Acetyl-L-glutamate 5-semialdehyde + H2O => Acetate + L-Glutamate 5-semialdehyde in the cytosol. N-acetylornithine deacetylase, no gene assigned.
- L-Glutamate 5-semialdehyde => 1-Pyrroline-5-carboxylate + H+ + H2O in the cytosol. L-glutamate 5-semialdehyde dehydratase (spontaneous), spontaneous (no gene).
- 1-Pyrroline-5-carboxylate + 2 H+ + NADPH => NADP+ + L-Proline in the cytosol. Pyrroline-5-carboxylate reductase (EC 1.5.1.2), encoded by WP_090715357.1.
- Acetyl-CoA + L-Glutamate => N-Acetyl-L-glutamate + CoA + H+ in the cytosol. N-acetylglutamate synthase (EC 2.3.1.1), encoded by WP_090715859.1 or WP_090716438.1.
- N-Acetyl-L-glutamate + ATP => N-Acetyl-L-glutamyl 5-phosphate + ADP in the cytosol. Acetylglutamate kinase (EC 2.7.2.8), encoded by WP_090716715.1.
- ATP + L-Glutamate => ADP + L-Glutamate 5-phosphate in the cytosol. Glutamate 5-kinase (EC 2.7.2.11), encoded by WP_090714544.1.
- L-Glutamate 5-phosphate + H+ + NADPH => L-Glutamate 5-semialdehyde + NADP+ + Phosphate in the cytosol. Glutamate-5-semialdehyde dehydrogenase (EC 1.2.1.41), encoded by WP_090715772.1.
- H2O + L-Prolinylglycine => Glycine + L-Proline in the cytosol. Aminopeptidase (pro-gly), encoded by WP_090716691.1 or WP_090718167.1.
- 2 ATP + L-Glutamine + H2O + Bicarbonate => 2 ADP + Carbamoyl phosphate + L-Glutamate + 2 H+ + Phosphate in the cytosol. Carbamoyl-phosphate synthase (glutamine-hydrolysing) (EC 6.3.5.5), encoded by WP_090714832.1 or WP_090714837.1 or (WP_090714832.1 and WP_090714837.1).
- Carbamoyl phosphate + Ornithine <=> L-Citrulline + H+ + Phosphate in the cytosol. Ornithine carbamoyltransferase (EC 2.1.3.3), encoded by WP_090718124.1.
- L-Aspartate + ATP + L-Citrulline => AMP + N(omega)-(L-Arginino)succinate + H+ + Diphosphate in the cytosol. Argininosuccinate synthase (EC 6.3.4.5), encoded by WP_090715711.1.
- N(omega)-(L-Arginino)succinate <=> L-Arginine + Fumarate in the cytosol. Argininosuccinate lyase (EC 4.3.2.1), encoded by WP_090714249.1.
- H2O + NAD+ + Succinic semialdehyde => 2 H+ + NADH + Succinate in the cytosol. Succinate-semialdehyde dehydrogenase (NAD) (EC 1.2.1.24), encoded by WP_090718517.1.
- H2O + NADP+ + Succinic semialdehyde => 2 H+ + NADPH + Succinate in the cytosol. Succinate-semialdehyde dehydrogenase (NADP) (EC 1.2.1.79), encoded by WP_090718517.1.

Genes: WP_090716715.1, WP_090715859.1, WP_090716438.1, WP_090718120.1, WP_090718425.1, WP_090716691.1, WP_090718167.1, WP_090714249.1, WP_090715711.1, WP_090714832.1, WP_090714837.1, WP_090715772.1, WP_090714544.1, WP_090718124.1, WP_090715357.1, WP_090718517.1